Organism: Chondrus crispus
Source: MapMan bin assignment (Mercator4 X4, Ensembl Plants 39)

POLA1 catalytic component (1):
CHC_T00010052001

POLA2 fork tethering component (1):
CHC_T00003199001

POLA3 primase component (1):
CHC_T00003365001

POLA4 primase component (1):
- CHC_T00000595001 (hypothetical protein)

MapMan bin: Cell cycle > interphase > DNA replication > elongation > DNA polymerase alpha complex
Identifier: 13.2.2.3.1
Parent bin: Cell cycle > interphase > DNA replication > elongation
Child terms with annotated genes: Cell cycle > interphase > DNA replication > elongation > DNA polymerase alpha complex > POLA1 catalytic component (1); Cell cycle > interphase > DNA replication > elongation > DNA polymerase alpha complex > POLA2 replication fork tethering component (1); Cell cycle > interphase > DNA replication > elongation > DNA polymerase alpha complex > POLA3 primase component (1); Cell cycle > interphase > DNA replication > elongation > DNA polymerase alpha complex > POLA4 primase component (1)
